Organism: Paenarthrobacter nitroguajacolicus. Proteins placed by automatic annotation (unreviewed entries).

Sub-pathway: D-xylulose 5-phosphate from L-arabinose (bacterial route)
Step 1 of 3: L-arabinose isomerase (EC 5.3.1.4). Genes: araA (FQP90_07755, A0A558H441)
  beta-L-arabinopyranose = L-ribulose [RHEA:14821]
Step 2 of 3: ribulokinase (EC 2.7.1.16). Genes: araB (FQP90_07765, A0A558H439)
  L-ribulose + ATP = L-ribulose 5-phosphate + ADP + H(+) [RHEA:22072]
  D-ribulose + ATP = D-ribulose 5-phosphate + ADP + H(+) [RHEA:17601]

Pathway: L-arabinose degradation via L-ribulose (carbohydrate degradation) in Paenarthrobacter nitroguajacolicus.
